XMP biosynthesis via de novo pathway in Oceanobacillus oncorhynchi

Class: Purine metabolism. Proteins placed by automatic annotation (unreviewed entries).

Sub-pathway: XMP from IMP
Step 1 of 1: IMP dehydrogenase (EC 1.1.1.205). Genes: guaB (BN997_00089, A0A0A1MMJ0)
  IMP + NAD(+) + H2O = XMP + NADH + H(+) [RHEA:11708]
